Edwardsiella tarda GT18

Carbohydrate-active enzymes of this genome, by CAZy family (locus or protein name [GenBank protein]).
Taxonomy ID: 636
Lineage: cellular organisms; Bacteria; Pseudomonadati; Pseudomonadota; Gammaproteobacteria; Enterobacterales; Hafniaceae; Edwardsiella
Glycoside Hydrolases (GH) in 29 proteins; GlycosylTransferases (GT) in 35 proteins; Polysaccharide Lyases (PL) in 2 proteins; Carbohydrate Esterases (CE) in 3 proteins; Carbohydrate-Binding Modules (CBM) in 7 proteins

GH1
  NMD68_02415 [XEH66554.1]
GH2
  NMD68_07145 [XEH67377.1]
  NMD68_02200 (UidA) [XEH66516.1]
GH3
  NMD68_08775 (NagZ) [XEH64833.1]
  NMD68_05185 (BglX) [XEH67021.1]
GH4
  NMD68_07245 [XEH67396.1]
  NMD68_02245 [XEH66524.1]
GH8
  NMD68_00640 (BcsZ) [XEH66240.1]
GH20
  NMD68_04135 [XEH67593.1]
GH23
  NMD68_13395 (SltY) [XEH67691.1]
  NMD68_12295 (MltF) [XEH65428.1]
  NMD68_03895 [XEH66803.1]
  NMD68_14755 (MltC) [XEH65856.1]
  NMD68_08900 [XEH64856.1]
GH23+CBM50+CBM50
  NMD68_03125 (MltD) [XEH66672.1]
GH32
  NMD68_07345 [XEH67411.1]
GH73
  NMD68_10425 (FlgJ) [XEH65110.1]
GH77
  NMD68_01000 (MalQ) [XEH66304.1]
GH102
  NMD68_12565 (MltA) [XEH65480.1]
GH103
  NMD68_04650 (MltB) [XEH66928.1]
GH105
  NMD68_04550 [XEH66909.1]
GH108
  NMD68_07590 [XEH67457.1]
GH154
  NMD68_04565 [XEH66912.1]
GH186
  NMD68_10790 [XEH65171.1]
GHnc
  NMD68_16490 [XEH67772.1]
  NMD68_06420 (MltG) [XEH67251.1]
GT2
  NMD68_15730 [XEH66017.1]
  NMD68_07170 [XEH67382.1]
  NMD68_00630 (BcsA) [XEH66238.1]
  NMD68_07130 [XEH67375.1]
  NMD68_10595 [XEH65136.1]
  NMD68_10195 (ArnC) [XEH65072.1]
  NMD68_10785 (MdoH) [XEH65170.1]
GT4
  NMD68_15695 [XEH66010.1]
  NMD68_10580 [XEH65133.1]
  NMD68_15690 [XEH66009.1]
  NMD68_15715 [XEH66014.1]
  NMD68_10585 [XEH65134.1]
  NMD68_15720 [XEH66015.1]
  NMD68_15700 [XEH66011.1]
GT5
  NMD68_00975 (GlgA) [XEH66299.1]
GT9
  NMD68_15675 (RfaF) [XEH66007.1]
  NMD68_15710 (RfaQ) [XEH66013.1]
  NMD68_15680 (RfaC) [XEH66008.1]
GT19
  NMD68_12405 (LpxB) [XEH65449.1]
GT26
  NMD68_15515 (RffM) [XEH65977.1]
GT28
  NMD68_12945 (MurG) [XEH65546.1]
GT30
  NMD68_15725 (WaaA) [XEH66016.1]
GT35
  NMD68_01005 (MalP) [XEH66305.1]
  NMD68_03780 (GlgP) [XEH66782.1]
  NMD68_00970 (GlgP) [XEH67565.1]
GT51
  NMD68_12665 (MrcB) [XEH65495.1]
  NMD68_13450 (MtgA) [XEH65631.1]
  NMD68_01150 (MrcA) [XEH66333.1]
GT56
  NMD68_15525 [XEH65979.1]
GT83
  NMD68_10180 (ArnT) [XEH65069.1]
GT119
  NMD68_12950 (FtsW) [XEH67684.1]
  NMD68_03945 (MrdB) [XEH66812.1]
GT120
  NMD68_15520 (WzyE) [XEH65978.1]
GT121
  NMD68_15685 (fragment) [XEH67718.1]
GT135
  NMD68_10590 (WzY) [XEH65135.1]
PL8
  NMD68_02665 [XEH66599.1]
  NMD68_02660 [XEH66598.1]
CE9
  NMD68_04545 (NagA) [XEH67596.1]
  NMD68_04105 (NagA) [XEH66835.1]
CE11
  NMD68_12915 (LpxC) [XEH65542.1]
CBM34+GH13
  NMD68_11725 (MalZ) [XEH65333.1]
CBM48+GH13
  NMD68_00990 (GlgB) [XEH66302.1]
  NMD68_00985 (GlgX) [XEH66301.1]
CBM50
  NMD68_09585 (MepM) [XEH64970.1]
  NMD68_02865 (NlpD) [XEH66633.1]
CBM50+CBM50
  NMD68_14370 (AmiB) [XEH67705.1]